Pathway: Naphthalene degradation - Aureimonas sp. SA4125
KEGG pathway auz00626
Organism: Aureimonas sp. SA4125 (Prokaryotes > Bacteria > Alphaproteobacteria > Aureimonas)
Genes are placed on KEGG's reference pathway by orthology. The organism may not use every step.
Class: Metabolism > Xenobiotics biodegradation and metabolism

## Reactions
- 1-Hydroxymethylnaphthalene => 1-Naphthaldehyde. 1-Hydroxymethylnaphthalene + NAD+ <=> 1-Naphthaldehyde + NADH + H+ (R06917, EC 1.1.1.1). Catalysed by S-(hydroxymethyl)glutathione dehydrogenase / alcohol dehydrogenase: adhC (Sa4125_09980).
- (2-Naphthyl)methanol => 2-Naphthaldehyde. (2-Naphthyl)methanol + NAD+ <=> 2-Naphthaldehyde + NADH + H+ (R06927, EC 1.1.1.1). Catalysed by S-(hydroxymethyl)glutathione dehydrogenase / alcohol dehydrogenase: adhC.
